Pathway: Purine metabolism - Puccinia striiformis f. sp. tritici (wheat yellow rust fungus)
KEGG pathway pstr00230
Organism: Puccinia striiformis f. sp. tritici (wheat yellow rust fungus) (Eukaryotes > Fungi > Basidiomycetes > Pucciniomycetes)
The steps and any description are KEGG's general ones. This genome's genes are matched to them by orthology.
Class: Metabolism > Nucleotide metabolism

## De novo purine biosynthesis, PRPP + glutamine => IMP (module M00048, complete in this genome)
1. 5-Phospho-alpha-D-ribose 1-diphosphate + L-Glutamine => 5-Phosphoribosylamine. 5-Phosphoribosylamine + Diphosphate + L-Glutamate <=> L-Glutamine + 5-Phospho-alpha-D-ribose 1-diphosphate + H2O (R01072, EC 2.4.2.14). Catalysed by amidophosphoribosyltransferase: Pst134EA_013286.
2. 5-Phosphoribosylamine => 5'-Phosphoribosylglycinamide. ATP + 5-Phosphoribosylamine + Glycine <=> ADP + Orthophosphate + 5'-Phosphoribosylglycinamide (R04144, EC 6.3.4.13). Catalysed by phosphoribosylamine--glycine ligase / phosphoribosylformylglycinamidine cyclo-ligase: Pst134EA_006962.
3. 5'-Phosphoribosylglycinamide => 5'-Phosphoribosyl-N-formylglycinamide. 10-Formyltetrahydrofolate + 5'-Phosphoribosylglycinamide <=> Tetrahydrofolate + 5'-Phosphoribosyl-N-formylglycinamide (R04325, EC 2.1.2.2). Catalysed by phosphoribosylglycinamide formyltransferase: Pst134EA_000161.
4. 5'-Phosphoribosyl-N-formylglycinamide => 2-(Formamido)-N1-(5'-phosphoribosyl)acetamidine. ATP + 5'-Phosphoribosyl-N-formylglycinamide + L-Glutamine + H2O <=> ADP + Orthophosphate + 2-(Formamido)-N1-(5'-phosphoribosyl)acetamidine + L-Glutamate (R04463, EC 6.3.5.3). Catalysed by phosphoribosylformylglycinamidine synthase: Pst134EA_026748.
5. 2-(Formamido)-N1-(5'-phosphoribosyl)acetamidine => Aminoimidazole ribotide. ATP + 2-(Formamido)-N1-(5'-phosphoribosyl)acetamidine <=> ADP + Orthophosphate + Aminoimidazole ribotide (R04208, EC 6.3.3.1). Catalysed by phosphoribosylamine--glycine ligase / phosphoribosylformylglycinamidine cyclo-ligase: Pst134EA_006962.
6. Aminoimidazole ribotide => 5-Carboxyamino-1-(5-phospho-D-ribosyl)imidazole. Reaction R07404. No gene is listed for this step.
7. 5-Carboxyamino-1-(5-phospho-D-ribosyl)imidazole <=> 1-(5-Phospho-D-ribosyl)-5-amino-4-imidazolecarboxylate. Reaction R07405. No gene is listed for this step.
  Alternative to steps 6-7: Aminoimidazole ribotide <=> 1-(5-Phospho-D-ribosyl)-5-amino-4-imidazolecarboxylate. 1-(5-Phospho-D-ribosyl)-5-amino-4-imidazolecarboxylate <=> Aminoimidazole ribotide + CO2 (R04209, EC 4.1.1.21). Catalysed by phosphoribosylaminoimidazole carboxylase: Pst134EA_027824.
8. 1-(5-Phospho-D-ribosyl)-5-amino-4-imidazolecarboxylate <=> 1-(5'-Phosphoribosyl)-5-amino-4-(N-succinocarboxamide)-imidazole. ATP + 1-(5-Phospho-D-ribosyl)-5-amino-4-imidazolecarboxylate + L-Aspartate <=> ADP + Orthophosphate + 1-(5'-Phosphoribosyl)-5-amino-4-(N-succinocarboxamide)-imidazole (R04591, EC 6.3.2.6). Catalysed by phosphoribosylaminoimidazole-succinocarboxamide synthase: Pst134EA_005542.
9. 1-(5'-Phosphoribosyl)-5-amino-4-(N-succinocarboxamide)-imidazole <=> 1-(5'-Phosphoribosyl)-5-amino-4-imidazolecarboxamide. 1-(5'-Phosphoribosyl)-5-amino-4-(N-succinocarboxamide)-imidazole <=> Fumarate + 1-(5'-Phosphoribosyl)-5-amino-4-imidazolecarboxamide (R04559, EC 4.3.2.2). Catalysed by adenylosuccinate lyase: Pst134EA_030298.
10. 1-(5'-Phosphoribosyl)-5-amino-4-imidazolecarboxamide => 1-(5'-Phosphoribosyl)-5-formamido-4-imidazolecarboxamide. 10-Formyltetrahydrofolate + 1-(5'-Phosphoribosyl)-5-amino-4-imidazolecarboxamide <=> Tetrahydrofolate + 1-(5'-Phosphoribosyl)-5-formamido-4-imidazolecarboxamide (R04560, EC 2.1.2.3). Catalysed by phosphoribosylaminoimidazolecarboxamide formyltransferase / IMP cyclohydrolase: Pst134EA_002979, Pst134EA_031508.
11. 1-(5'-Phosphoribosyl)-5-formamido-4-imidazolecarboxamide <=> IMP. IMP + H2O <=> 1-(5'-Phosphoribosyl)-5-formamido-4-imidazolecarboxamide (R01127, EC 3.5.4.10). Catalysed by phosphoribosylaminoimidazolecarboxamide formyltransferase / IMP cyclohydrolase: Pst134EA_002979, Pst134EA_031508.

## Adenine ribonucleotide biosynthesis, IMP => ADP,ATP (module M00049, complete in this genome)
1. IMP => N6-(1,2-Dicarboxyethyl)-AMP. GTP + IMP + L-Aspartate <=> GDP + Orthophosphate + N6-(1,2-Dicarboxyethyl)-AMP (R01135, EC 6.3.4.4). Catalysed by adenylosuccinate synthase: Pst134EA_028866.
2. N6-(1,2-Dicarboxyethyl)-AMP => AMP. N6-(1,2-Dicarboxyethyl)-AMP <=> Fumarate + AMP (R01083, EC 4.3.2.2). Catalysed by adenylosuccinate lyase: Pst134EA_030298.
3. AMP <=> ADP. ATP + AMP <=> 2 ADP (R00127, EC 2.7.4.3). Catalysed by adenylate kinase: Pst134EA_013411; adenylate kinase: Pst134EA_013009. Alternatively: Nucleoside triphosphate + AMP <=> NDP + ADP (R00333, EC 2.7.4.10). Catalysed by nucleoside-triphosphate--adenylate kinase: Pst134EA_013420.
4. ADP <=> ATP. ATP + NDP <=> ADP + Nucleoside triphosphate (R00331, EC 2.7.4.6). Catalysed by nucleoside-diphosphate kinase: Pst134EA_017140.

## Guanine ribonucleotide biosynthesis, IMP => GDP,GTP (module M00050, complete in this genome)
1. IMP => Xanthosine 5'-phosphate. IMP + NAD+ + H2O <=> Xanthosine 5'-phosphate + NADH + H+ (R01130, EC 1.1.1.205). Catalysed by IMP dehydrogenase: Pst134EA_013921.
2. Xanthosine 5'-phosphate => GMP. ATP + Xanthosine 5'-phosphate + Ammonia <=> AMP + Diphosphate + GMP (R01230, EC 6.3.5.2). Catalysed by GMP synthase (glutamine-hydrolysing): Pst134EA_000819. Alternatively: ATP + Xanthosine 5'-phosphate + L-Glutamine + H2O <=> AMP + Diphosphate + GMP + L-Glutamate (R01231, EC 6.3.5.2). Catalysed by GMP synthase (glutamine-hydrolysing): Pst134EA_000819.
3. GMP <=> GDP. ATP + GMP <=> ADP + GDP (R00332, EC 2.7.4.8). Catalysed by guanylate kinase: Pst134EA_027901, Pst134EA_031969.
4. GDP <=> GTP. ATP + GDP <=> ADP + GTP (R00330, EC 2.7.4.6). Catalysed by nucleoside-diphosphate kinase: Pst134EA_017140.

## Deoxyribonucleotide biosynthesis, ADP/GDP/CDP/UDP => dATP/dGTP/dCTP/dUTP (module M00053, complete in this genome)
1. ADP => dADP. dADP + Thioredoxin disulfide + H2O <=> Thioredoxin + ADP (R02017, EC 1.17.4.1). Catalysed by ribonucleoside-diphosphate reductase subunit M1: Pst134EA_003422; ribonucleoside-diphosphate reductase subunit M2: Pst134EA_021012.
2. dADP <=> dATP. ATP + dADP <=> ADP + dATP (R01137, EC 2.7.4.6). Catalysed by nucleoside-diphosphate kinase: Pst134EA_017140.
3. New starting compound: GDP => dGDP. dGDP + Thioredoxin disulfide + H2O <=> GDP + Thioredoxin (R02019, EC 1.17.4.1). Catalysed by ribonucleoside-diphosphate reductase subunit M1: Pst134EA_003422; ribonucleoside-diphosphate reductase subunit M2: Pst134EA_021012.
4. dGDP <=> dGTP. ATP + dGDP <=> ADP + dGTP (R01857, EC 2.7.4.6). Catalysed by nucleoside-diphosphate kinase: Pst134EA_017140.
5. New starting compound: CDP => dCDP. dCDP + Thioredoxin disulfide + H2O <=> Thioredoxin + CDP (R02024, EC 1.17.4.1). Catalysed by ribonucleoside-diphosphate reductase subunit M1: Pst134EA_003422; ribonucleoside-diphosphate reductase subunit M2: Pst134EA_021012.
6. dCDP => dCTP. ATP + dCDP <=> ADP + dCTP (R02326, EC 2.7.4.6). Catalysed by nucleoside-diphosphate kinase: Pst134EA_017140.
7. New starting compound: UDP => dUDP. dUDP + Thioredoxin disulfide + H2O <=> Thioredoxin + UDP (R02018, EC 1.17.4.1). Catalysed by ribonucleoside-diphosphate reductase subunit M1: Pst134EA_003422; ribonucleoside-diphosphate reductase subunit M2: Pst134EA_021012.
8. dUDP => dUTP. ATP + dUDP <=> ADP + dUTP (R02331, EC 2.7.4.6). Catalysed by nucleoside-diphosphate kinase: Pst134EA_017140.

## Purine degradation, xanthine => urea (module M00546, partly present)
1. Xanthine => Urate. Reaction R02103 or R02107. No gene is listed for this step.
2. Urate => 5-Hydroxyisourate. Urate + Oxygen + H2O <=> 5-Hydroxyisourate + Hydrogen peroxide (R02106, EC 1.7.3.3). Catalysed by urate oxidase: Pst134EA_017388.
3. 5-Hydroxyisourate => 5-Hydroxy-2-oxo-4-ureido-2,5-dihydro-1H-imidazole-5-carboxylate. Reaction R06601. No gene is listed for this step.
4. 5-Hydroxy-2-oxo-4-ureido-2,5-dihydro-1H-imidazole-5-carboxylate => (S)-Allantoin. Reaction R06604. No gene is listed for this step.
5. (S)-Allantoin <=> Allantoate. (S)-Allantoin + H2O <=> Allantoate (R02425, EC 3.5.2.5). Catalysed by allantoinase: Pst134EA_004836.
6. Allantoate <=> Urea. Allantoate + H2O <=> (S)-Ureidoglycolate + Urea (R02422, EC 3.5.3.4). Catalysed by allantoicase: Pst134EA_013576, Pst134EA_013584.

## Guanine ribonucleotide degradation, GMP => Urate (module M00959, partly present)
1. GMP => Guanosine. Reaction R01227. No gene is listed for this step.
2. Guanosine <=> Guanine. Guanosine + Orthophosphate <=> Guanine + alpha-D-Ribose 1-phosphate (R02147, EC 2.4.2.1). Catalysed by purine-nucleoside phosphorylase: Pst134EA_005228.
3. Guanine => Xanthine. Guanine + H2O <=> Xanthine + Ammonia (R01676, EC 3.5.4.3). Catalysed by guanine deaminase: Pst134EA_015630.
4. Xanthine => Urate. Reaction R02103 or R02107. No gene is listed for this step.

## Further reactions
  AMP => IMP. AMP + H2O <=> IMP + Ammonia (R00181, EC 3.5.4.6). Catalysed by AMP deaminase: Pst134EA_005620.
  Inosine <=> Hypoxanthine. Inosine + Orthophosphate <=> Hypoxanthine + alpha-D-Ribose 1-phosphate (R01863, EC 2.4.2.1). Catalysed by purine-nucleoside phosphorylase: Pst134EA_005228.
  D-Ribose 5-phosphate => 5-Phospho-alpha-D-ribose 1-diphosphate. ATP + D-Ribose 5-phosphate <=> AMP + 5-Phospho-alpha-D-ribose 1-diphosphate (R01049, EC 2.7.6.1). Catalysed by ribose-phosphate pyrophosphokinase: Pst134EA_017963, Pst134EA_029005.
  1-(5'-Phosphoribosyl)-5-amino-4-imidazolecarboxamide <=> 5-Amino-4-imidazolecarboxyamide. 1-(5'-Phosphoribosyl)-5-amino-4-imidazolecarboxamide + Diphosphate <=> 5-Amino-4-imidazolecarboxyamide + 5-Phospho-alpha-D-ribose 1-diphosphate (R04378, EC 2.4.2.7). Catalysed by adenine phosphoribosyltransferase: Pst134EA_028898.
  Adenine <=> Deoxyadenosine. Deoxyadenosine + Orthophosphate <=> Adenine + 2-Deoxy-D-ribose 1-phosphate (R02557, EC 2.4.2.1). Catalysed by purine-nucleoside phosphorylase: Pst134EA_005228.
  dAMP <=> dADP. ATP + dAMP <=> ADP + dADP (R01547, EC 2.7.4.3). Catalysed by adenylate kinase: Pst134EA_013411; adenylate kinase: Pst134EA_013009.
  dAMP <=> Deoxyadenosine. dAMP + H2O <=> Deoxyadenosine + Orthophosphate (R02088, EC 3.1.3.89). Catalysed by 5'-deoxynucleotidase: Pst134EA_003347, Pst134EA_031355.
  Deoxyinosine <=> Hypoxanthine. Deoxyinosine + Orthophosphate <=> Hypoxanthine + 2-Deoxy-D-ribose 1-phosphate (R02748, EC 2.4.2.1). Catalysed by purine-nucleoside phosphorylase: Pst134EA_005228.
  AMP <=> Adenine. AMP + Diphosphate <=> Adenine + 5-Phospho-alpha-D-ribose 1-diphosphate (R00190, EC 2.4.2.7). Catalysed by adenine phosphoribosyltransferase: Pst134EA_028898.
  Adenosine <=> AMP. ATP + Adenosine <=> ADP + AMP (R00185, EC 2.7.1.20). Catalysed by adenosine kinase: Pst134EA_007444.
  Adenosine <=> Adenine. Adenosine + Orthophosphate <=> Adenine + alpha-D-Ribose 1-phosphate (R01561, EC 2.4.2.1). Catalysed by purine-nucleoside phosphorylase: Pst134EA_005228.
  Xanthosine <=> Xanthine. Xanthosine + Orthophosphate <=> Xanthine + alpha-D-Ribose 1-phosphate (R02297, EC 2.4.2.1). Catalysed by purine-nucleoside phosphorylase: Pst134EA_005228.
  ADP => AMP. ADP + H2O <=> AMP + Orthophosphate (R00122, EC 3.6.1.5). Catalysed by Golgi apyrase: Pst134EA_027957.
  ATP => ADP. ATP + H2O <=> ADP + Orthophosphate (R00086, EC 3.6.1.5). Catalysed by Golgi apyrase: Pst134EA_027957.
  ATP => 3',5'-Cyclic AMP. ATP <=> 3',5'-Cyclic AMP + Diphosphate (R00089, EC 4.6.1.1). Catalysed by adenylate cyclase: Pst134EA_022731.
  GDP => GMP. GDP + H2O <=> GMP + Orthophosphate (R00328, EC 3.6.1.5). Catalysed by Golgi apyrase: Pst134EA_027957.
  dGTP => dGMP. dGTP + H2O <=> dGMP + Diphosphate (R01855, EC 3.6.1.-). Catalysed by XTP/dITP diphosphohydrolase: Pst134EA_009087, Pst134EA_031662.
  dGMP <=> Deoxyguanosine. dGMP + H2O <=> Deoxyguanosine + Orthophosphate (R01968, EC 3.1.3.89). Catalysed by 5'-deoxynucleotidase: Pst134EA_003347, Pst134EA_031355.
  dGMP <=> dGDP. ATP + dGMP <=> ADP + dGDP (R02090, EC 2.7.4.8). Catalysed by guanylate kinase: Pst134EA_027901, Pst134EA_031969.
  N6-Succino-2-amino-2'-deoxyadenylate => dZMP. N6-Succino-2-amino-2'-deoxyadenylate <=> dZMP + Fumarate (R12851, EC 4.3.2.2). Catalysed by adenylosuccinate lyase: Pst134EA_030298.
  dZMP => dZDP. dZMP + ATP <=> dZDP + ADP (R12852, EC 2.7.4.8). Catalysed by guanylate kinase: Pst134EA_027901, Pst134EA_031969.
  dZDP => dZTP. dZDP + ATP <=> dZTP + ADP (R12853, EC 2.7.4.6). Catalysed by nucleoside-diphosphate kinase: Pst134EA_017140.
  Deoxyguanosine <=> Guanine. Deoxyguanosine + Orthophosphate <=> Guanine + 2-Deoxy-D-ribose 1-phosphate (R01969, EC 2.4.2.1). Catalysed by purine-nucleoside phosphorylase: Pst134EA_005228.
  GTP => GDP. GTP + H2O <=> GDP + Orthophosphate (R00335, EC 3.6.1.5). Catalysed by Golgi apyrase: Pst134EA_027957.
  Guanosine 3'-diphosphate 5'-triphosphate <=> Guanosine 3',5'-bis(diphosphate). Guanosine 3'-diphosphate 5'-triphosphate + H2O <=> Guanosine 3',5'-bis(diphosphate) + Orthophosphate (R03409, EC 3.6.1.11). Catalysed by exopolyphosphatase: Pst134EA_017835, Pst134EA_031726.
  GTP => 3',5'-Cyclic GMP. GTP <=> 3',5'-Cyclic GMP + Diphosphate (R00434, EC 4.6.1.1). Catalysed by adenylate cyclase: Pst134EA_022731.
  P1,P3-Bis(5'-adenosyl) triphosphate => ADP. P1,P3-Bis(5'-adenosyl) triphosphate + H2O <=> ADP + AMP (R00187, EC 3.6.1.29). Catalysed by bis(5'-adenosyl)-triphosphatase: Pst134EA_001007.
  ITP => IDP. ITP + H2O <=> IDP + Orthophosphate (R00719, EC 3.6.1.5). Catalysed by Golgi apyrase: Pst134EA_027957.
  IDP <=> ITP. ATP + IDP <=> ADP + ITP (R00722, EC 2.7.4.6). Catalysed by nucleoside-diphosphate kinase: Pst134EA_017140.
  ITP => IMP. ITP + H2O <=> IMP + Diphosphate (R00720, EC 3.6.1.66). Catalysed by XTP/dITP diphosphohydrolase: Pst134EA_009087, Pst134EA_031662.
  IDP => IMP. IDP + H2O <=> IMP + Orthophosphate (R00961, EC 3.6.1.5). Catalysed by Golgi apyrase: Pst134EA_027957.
  ADP-ribose => D-Ribose 5-phosphate. ADP-ribose + H2O <=> AMP + D-Ribose 5-phosphate (R01054, EC 3.6.1.13, 3.6.1.-). Catalysed by ADP-ribose diphosphatase: Pst134EA_011498, Pst134EA_011508.
  alpha-D-Ribose 1-phosphate <=> D-Ribose 5-phosphate (R01057, EC 5.4.2.2). Catalysed by phosphoglucomutase: Pst134EA_009213.
  XTP => Xanthosine 5'-phosphate. XTP + H2O <=> Xanthosine 5'-phosphate + Diphosphate (R02720, EC 3.6.1.66). Catalysed by XTP/dITP diphosphohydrolase: Pst134EA_009087, Pst134EA_031662.
  dIDP <=> dITP. ATP + dIDP <=> ADP + dITP (R03530, EC 2.7.4.6). Catalysed by nucleoside-diphosphate kinase: Pst134EA_017140.
  dITP => 2'-Deoxyinosine 5'-phosphate. dITP + H2O <=> 2'-Deoxyinosine 5'-phosphate + Diphosphate (R03531, EC 3.6.1.66). Catalysed by XTP/dITP diphosphohydrolase: Pst134EA_009087, Pst134EA_031662.

## Modules complete in this genome
  De novo purine biosynthesis, PRPP + glutamine => IMP (M00048)
  Adenine ribonucleotide biosynthesis, IMP => ADP,ATP (M00049)
  Guanine ribonucleotide biosynthesis, IMP => GDP,GTP (M00050)
  Deoxyribonucleotide biosynthesis, ADP/GDP/CDP/UDP => dATP/dGTP/dCTP/dUTP (M00053)
  PRPP biosynthesis, ribose-5P => PRPP (M00005)
